Gut microbiome atlas model msp_0365: Drug metabolism - other enzymes
Organism: unclassified Lachnospiraceae (metagenomic species pangenome msp_0365)
9 reactions.
The model file names no subsystems; reactions are grouped by the subsystem or pathway that their identifiers have in BiGG, VMH, KEGG or MetaCyc, so a group may be only a fragment of its pathway.

reaction | equation | compartment | EC | gene rule | PMID
5'-deoxy-5-fluorocytidine aminohydrolase | NH3 + Doxifluridine -> H2O + H+ + 5'-Deoxy-5-fluorocytidine | cytosol | 3.5.4.5 | - | -
5-fluorouridine monophosphate:diphosphate | PRPP + 5-FU -> PPi + 5-Fluorouridine monophosphate | cytosol | 2.4.2.10 | - | -
ATP:5-fluorouridine 5'-phosphotransferase | ATP + 5-Fluorouridine <-> ADP + 5-Fluorouridine monophosphate | cytosol | 2.7.1.48 | - | -
6-thioinosine 5'-monophosphate:diphosphate | PRPP + Mercaptopurine <-> PPi + 6-Thioinosine 5'-monophosphate | cytosol | 2.4.2.8 | - | -
6-thioinosine 5'-monophosphate:NAD+ oxidoreductase | H2O + NAD + 6-Thioinosine 5'-monophosphate <-> NADH + H+ + 6-Thioxanthine 5'-monophosphate | cytosol | 1.1.1.205 | - | -
6-methylthiopurine 5'-monophosphate ribonucleotide:diphosphate | PRPP + 6-Methylmercaptopurine -> PPi + 6-Methylthioinosine-5'-monophosphate | cytosol | 2.4.2.8 | - | -
6-thioguanosine monophosphate:diphosphate | PRPP + Thioguanine <-> PPi + 6-Thioguanosine monophosphate | cytosol | 2.4.2.8 | - | -
6-thioxanthine 5'-monophosphate:L-glutamine amido-ligase | PPi + AMP + L-Glutamate + H+ + 6-Thioguanosine monophosphate -> H2O + ATP + L-Glutamine + 6-Thioxanthine 5'-monophosphate | cytosol | 6.3.5.2 | - | -
SN38 glucuronide glucuronosohydrolase | H2O + SN-38G -> Glucuronate + SN-38 | cytosol | 3.2.1.31 | - | -